Galactose metabolism in Lusitaniella coriacea LEGE 07157

Class: Carbohydrate metabolism. Proteins placed by automatic annotation (unreviewed entries).

Member: UDP-glucose 4-epimerase (EC 5.1.3.2). Genes: galE (IQ249_18590, A0A8J7DYM9)
  UDP-alpha-D-glucose = UDP-alpha-D-galactose [RHEA:22168]
